Starch and sucrose metabolism in Pediococcus acidilactici ERR2221294
Subsystem of AGORA2 Pediococcus acidilactici ERR2221294, a genome-scale metabolic model of Pediococcus acidilactici ERR2221294, version 2.01. It holds 6 reactions and 4 genes.
Reactions are grouped by the subsystem they have in other AGORA2 strains.

- cellobiose + H2O => 2 D-glucose in the cytoplasm. 1,4-beta-D-Glucan glucohydrolase (EC 3.2.1.21), encoded by ERR2221294.contigs.RAST.CDS.1897.
- H2O + alpha-Methyl-D-glucoside <=> D-glucose + methanol in the cytoplasm. beta-glucosidase (methyl-alpha-D-glucoside) (EC 3.2.1.21), encoded by ERR2221294.contigs.RAST.CDS.1897.
- H2O + beta-Methylglucoside <=> D-glucose + methanol in the cytoplasm. beta-glucosidase (EC 3.2.1.21), encoded by ERR2221294.contigs.RAST.CDS.1897.
- H2O + Maltose => 2 D-glucose in the cytoplasm. Alpha-Glucosidase (EC 3.2.1.20), encoded by ERR2221294.contigs.RAST.CDS.1021.
- Acetyl-CoA + Maltose <=> Acetyl-maltose + CoA in the cytoplasm. maltose O-acetyltransferase (EC 2.3.1.79), encoded by ERR2221294.contigs.RAST.CDS.1027.
- H2O + alpha,alpha-Trehalose 6-phosphate => D-Glucose 6-phosphate + D-glucose in the cytoplasm. trehalose-6-phosphate hydrolase (EC 3.2.1.93), encoded by ERR2221294.contigs.RAST.CDS.1969.